AGORA2 Bacteroides graminisolvens DSM 19988: Biotin metabolism
Organism: Bacteroides graminisolvens DSM 19988
3 reactions and 4 genes.

1. 8-amino-7-oxononanoate synthase (AOXSr), EC 2.3.1.47
   L-alanine + H+ + Pimeloyl-CoA <=> 8-Amino-7-oxononanoate + CO2 + CoA  (cytosol)
   Genes: g.207058.CDS.1514

2. biotin-carboxyl-carrier-protein:carbon-dioxide ligase (ADP-forming) (BTNCLi)
   Holocarboxylase (biotin covalent bound to Lys residue of apoC) + ATP + Bicarbonate => ADP + Carboxybiotin-carboxyl-carrier protein + H+ + phosphate  (cytosol)
   Genes: g.207058.CDS.1285 and g.207058.CDS.1645 and unknown genes

3. Biotinidase (Biotin) (BTND1), EC 3.5.1.12
   Biocytin + H2O => Biotin + L-lysine  (cytosol)
   Genes: g.207058.CDS.624

Genes: g.207058.CDS.1514, g.207058.CDS.1285, g.207058.CDS.1645, g.207058.CDS.624